Organism: Heterorhabditis bacteriophora. Proteins placed by automatic annotation (unreviewed entries).

Sub-pathway: XMP from IMP
Step 1 of 1: IMP dehydrogenase (EC 1.1.1.205). Genes: A0A1I7W685
  IMP + NAD(+) + H2O = XMP + NADH + H(+) [RHEA:11708]

Pathway: XMP biosynthesis via de novo pathway (purine metabolism) in Heterorhabditis bacteriophora.
